Organism: Zoysia japonica ssp. nagirizaki
Source: MapMan bin assignment (PLAZA 5.0)

Genes assigned to this bin (1):
- Zjn_sc00087.1.g00150.1.am.mkhc

MapMan bin: Chromatin organisation > post-translational histone modification > histone lysine methylation > JmjC group histone demethylase activities > histone demethylase (JMJD6)
Identifier: 12.3.3.8.3
Parent bin: Chromatin organisation > post-translational histone modification > histone lysine methylation > JmjC group histone demethylase activities
